Beta-ketoadipate pathway in Gordonia sihwensis NBRC 108236

Class: Aromatic compound metabolism. Proteins placed by automatic annotation (unreviewed entries).

Sub-pathway: 5-oxo-4,5-dihydro-2-furylacetate from catechol
Step 3 of 3: muconolactone Delta-isomerase (EC 5.3.3.4). Genes: catC (GSI01S_28_00220, L7LPT7)
  (S)-muconolactone = (4,5-dihydro-5-oxofuran-2-yl)-acetate [RHEA:12348]
